A KEGG organism pathway
Organism: Artibeus jamaicensis (Jamaican fruit-eating bat) (Eukaryotes > Animals > Mammals > Chiroptera)
Genes are placed on KEGG's reference pathway by orthology. The organism may not use every step.

[Interactions and regulation (reference wiring, genes placed by orthology)]
  GRM7 activates GNAI2 group (GNAI2, GNAI1, GNAI3, GNAO1, GNB1, GNB2, GNB3, GNB4, GNB5, GNG2, GNG3, GNG4, GNG5, GNG7, GNG8, GNG10, GNG11, GNG12, GNG14, GNG13, GNGT1, GNGT2, 119043168 [GNG5], 128628321 [GNG10], 119049544 [GNG12], 119049645 [GNG12]).
  GNAI2 group activates KCNJ3.
  GNAI2 group inhibits ADCY1 group (ADCY1, ADCY2, ADCY3, ADCY4, ADCY5, ADCY6, ADCY7, ADCY8, ADCY9) and CACNA1A.
  ADCY1 group activates 3',5'-Cyclic AMP.
  3',5'-Cyclic AMP activates PRKACA/PRKACB.
  KCNJ3 inhibits CACNA1A.
  LZTS3 binds SHANK2/SHANK1/SHANK3.
  SHANK2/SHANK1/SHANK3 binds HOMER1/HOMER3/HOMER2.
  HOMER1/HOMER3/HOMER2 binds HOMER1/HOMER3/HOMER2.
  HOMER1/HOMER3/HOMER2 binds GRM1/GRM5.
  GRM1/GRM5 activates GRIN1 group (GRIN1, GRIN2A, GRIN2B, GRIN2C, GRIN2D, GRIN3A, GRIN3B), TRPC1, GNAQ and GNAS/119055349 [GNAS].
  GRM1/GRM5 binds HOMER1/HOMER3/HOMER2.
  GRM1/GRM5 binds NCDN.
  GRIN1 group binds DLG4.
  DLG4 binds DLGAP1.
  DLGAP1 binds SHANK2/SHANK1/SHANK3.
  GNAS/119055349 [GNAS] activates ADCY1 group.
  ADCY1 group activates L-Glutamine.
  L-Glutamine activates PRKACA/PRKACB.
  GNAQ activates PLCB3 group (PLCB3, PLCB4, PLCB1, PLCB2).
  PLCB3 group activates D-myo-Inositol 1,4,5-trisphosphate and Diacylglycerol.
  Diacylglycerol activates PRKCA/PRKCB/PRKCG.
  PRKCA/PRKCB/PRKCG activates PLA2G4A group (PLA2G4A, PLA2G4B, PLA2G4E, PLA2G4F, PLA2G4D), PLD2/PLD1/119039312 [PLD1_2] and MAPK3/MAPK1.
  D-myo-Inositol 1,4,5-trisphosphate activates ITPR1/ITPR2/ITPR3.
  HOMER1/HOMER3/HOMER2 binds ITPR1/ITPR2/ITPR3.
  PPP3CB group (PPP3CB, PPP3CA, PPP3CC, PPP3R1, PPP3R2, 119054181 [PPP3R], 119063034 [PPP3R]) activates GRM1/GRM5.
  L-Glutamate activates GRM5, GRM3, GRM4 group (GRM4, GRM8, 119043238 [GRM8], 119047678 [GRM8]), GRM2/GRM3, GRIK1 group (GRIK1, GRIK2, GRIK3, GRIK4, GRIK5), GRIA1 group (GRIA1, GRIA2, GRIA3, GRIA4), GRIN1 group, GRM1/GRM5, GRM4/GRM6 and GRM7 group (GRM7, GRM8, 119043238 [GRM8], 119047678 [GRM8]).
  GRM2/GRM3 activates GNAI2 group and GRK2/GRK3.
  GRM4 group activates GNAI2 group.
  GRM2/GRM3 activates GNAI1 group (GNAI2, GNAI1, GNAI3, GNAO1).
  GNAI1 group inhibits ADCY1 group.
  GRM7 group activates GNAI1 group.
  GRM4/GRM6 activates GNAI1 group.
  Calcium cation activates PRKCA/PRKCB/PRKCG.

[Genes]
  GRK2 (119041860): beta-adrenergic receptor kinase 1 [K00910; EC 2.7.11.15]
  GRK3 (119057439): beta-adrenergic receptor kinase 2 isoform X1 [K00910; EC 2.7.11.15]
  119039312: phospholipase D alpha 1 [K01115; EC 3.1.4.4]
  PLD2 (119043204): phospholipase D2 [K01115; EC 3.1.4.4]
  PLD1 (119043442): phospholipase D1 isoform X1 [K01115; EC 3.1.4.4]
  GLS2 (119040311): glutaminase liver isoform, mitochondrial isoform X1 [K01425; EC 3.5.1.2]
  GLS (119062094): glutaminase kidney isoform, mitochondrial isoform X1 [K01425; EC 3.5.1.2]
  119039442: glutamine synthetase 2 cytoplasmic-like [K01915; EC 6.3.1.2]
  GLUL (119049602): glutamine synthetase [K01915; EC 6.3.1.2]
  119049888: glutamine synthetase [K01915; EC 6.3.1.2]
  PRKCA (119036326): protein kinase C alpha type [K02677; EC 2.7.11.13]
  CACNA1A (119049676): voltage-dependent P/Q-type calcium channel subunit alpha-1A isoform X1 [K04344]
  PRKACA (119049690): cAMP-dependent protein kinase catalytic subunit alpha [K04345; EC 2.7.11.11]
  PRKACB (119062886): cAMP-dependent protein kinase catalytic subunit beta isoform X1 [K04345; EC 2.7.11.11]
  GNG12 (119049326): guanine nucleotide-binding protein G(I)/G(S)/G(O) subunit gamma-12 [K04347]
  119049544: putative guanine nucleotide-binding protein G(I)/G(S)/G(O) subunit gamma-14 [K04347]
  119049645: putative guanine nucleotide-binding protein G(I)/G(S)/G(O) subunit gamma-14 [K04347]
  GNG14 (119049646): putative guanine nucleotide-binding protein G(I)/G(S)/G(O) subunit gamma-14 isoform X1 [K04347]
  PPP3CB (119038093): serine/threonine-protein phosphatase 2B catalytic subunit beta isoform isoform X1 [K04348; EC 3.1.3.16]
  PPP3CA (119054082): protein phosphatase 3 catalytic subunit alpha isoform X1 [K04348; EC 3.1.3.16]
  PPP3CC (119054654): serine/threonine-protein phosphatase 2B catalytic subunit gamma isoform isoform X1 [K04348; EC 3.1.3.16]
  MAPK3 (119040930): mitogen-activated protein kinase 3 [K04371; EC 2.7.11.24]
  MAPK1 (119059157): mitogen-activated protein kinase 1 [K04371; EC 2.7.11.24]
  GNAO1 (119046437): guanine nucleotide-binding protein G(o) subunit alpha isoform X1 [K04534]
  GNB1 (119050543): guanine nucleotide-binding protein G(I)/G(S)/G(T) subunit beta-1 [K04536]
  GNB2 (119041561): guanine nucleotide-binding protein G(I)/G(S)/G(T) subunit beta-2 [K04537]
  GNB4 (119042999): guanine nucleotide-binding protein subunit beta-4 [K04538]
  GNB5 (119047600): guanine nucleotide-binding protein subunit beta-5 isoform X1 [K04539]
  GNG3 (119045494): guanine nucleotide-binding protein G(I)/G(S)/G(O) subunit gamma-3 [K04540]
  GNG4 (119044222): guanine nucleotide-binding protein G(I)/G(S)/G(O) subunit gamma-4 [K04541]
  119043168: guanine nucleotide-binding protein G(I)/G(S)/G(O) subunit gamma-5 [K04542]
  GNG5 (119062889): guanine nucleotide-binding protein G(I)/G(S)/G(O) subunit gamma-5 [K04542]
  GNG7 (119063727): guanine nucleotide-binding protein G(I)/G(S)/G(O) subunit gamma-7 [K04543]
  GNG8 (119056651): guanine nucleotide-binding protein G(I)/G(S)/G(O) subunit gamma-8 [K04544]
  GNG10 (119054673): guanine nucleotide-binding protein G(I)/G(S)/G(O) subunit gamma-10 [K04545]
  128628321: guanine nucleotide-binding protein G(I)/G(S)/G(O) subunit gamma-10 [K04545]
  GNG11 (119047352): guanine nucleotide-binding protein G(I)/G(S)/G(O) subunit gamma-11 [K04546]
  GNG13 (119058263): guanine nucleotide-binding protein G(I)/G(S)/G(O) subunit gamma-13 isoform X2 [K04547]
  GNGT1 (119047351): guanine nucleotide-binding protein G(T) subunit gamma-T1 [K04548]
  GNGT2 (119052611): guanine nucleotide-binding protein G(I)/G(S)/G(O) subunit gamma-T2 [K04549]
  GRM1 (119049056): metabotropic glutamate receptor 1 isoform X1 [K04603]
  GRM5 (119043577): metabotropic glutamate receptor 5 isoform X1 [K04604]
  GRM2 (119036693): metabotropic glutamate receptor 2 [K04605]
  GRM3 (119036999): metabotropic glutamate receptor 3 [K04606]
  GRM4 (119041244): metabotropic glutamate receptor 4 isoform X1 [K04607]
  GRM6 (119039544): metabotropic glutamate receptor 6 [K04608]
  GRM7 (119041432): metabotropic glutamate receptor 7 [K04609]
  119043238: metabotropic glutamate receptor 8-like [K04610]
  119047678: metabotropic glutamate receptor 8 isoform X1 [K04610]
  GRM8 (119047695): metabotropic glutamate receptor 8 isoform X1 [K04610]
  GNAI2 (119036589): guanine nucleotide-binding protein G(i) subunit alpha-2 [K04630]
  GNAI1 (119040343): guanine nucleotide-binding protein G(i) subunit alpha-1 [K04630]
  GNAI3 (119054511): guanine nucleotide-binding protein G(i) subunit alpha-3 isoform X1 [K04630]
  GNAS (119055313): guanine nucleotide-binding protein G(s) subunit alpha isoforms XLas isoform X1 [K04632]
  119055349: neuroendocrine secretory protein 55-like [K04632]
  GNAQ (119052107): guanine nucleotide-binding protein G(q) subunit alpha [K04634]
  CACNA1C (119051688): voltage-dependent L-type calcium channel subunit alpha-1C isoform X4 [K04850]
  CACNA1D (119041393): voltage-dependent L-type calcium channel subunit alpha-1D isoform X7 [K04851]
  ITPR1 (119036740): inositol 1,4,5-trisphosphate receptor type 1 isoform X1 [K04958]
  ITPR2 (119048995): inositol 1,4,5-trisphosphate receptor type 2 isoform X1 [K04959]
  ITPR3 (119041225): inositol 1,4,5-trisphosphate receptor type 3 isoform X1 [K04960]
  TRPC1 (119055253): transient receptor potential cation channel subfamily C member 1 [K04964]
  KCNJ3 (119047907): G protein-activated inward rectifier potassium channel 1 isoform X1 [K04997]
  GRIA1 (119057963): glutamate receptor 1 isoform X1 [K05197]
  GRIA2 (119034644): glutamate receptor 2 isoform X1 [K05198]
  GRIA3 (119055847): glutamate receptor 3 isoform X1 [K05199]
  GRIA4 (119061181): glutamate receptor 4 isoform X1 [K05200]
  GRIK1 (119061020): glutamate receptor, ionotropic kainate 1 [K05201]
  GRIK2 (119042005): glutamate receptor, ionotropic kainate 2 [K05202]
  GRIK3 (119052441): glutamate receptor, ionotropic kainate 3 [K05203]
  GRIK4 (119047534): glutamate receptor, ionotropic kainate 4 [K05204]
  GRIK5 (119060141): glutamate receptor, ionotropic kainate 5 [K05205]
  GRIN1 (119036136): glutamate receptor ionotropic, NMDA 1 isoform X1 [K05208]
  GRIN2A (119041361): glutamate receptor ionotropic, NMDA 2A isoform X1 [K05209]
  GRIN2B (119042816): glutamate receptor ionotropic, NMDA 2B [K05210]
  GRIN2C (119065316): glutamate receptor ionotropic, NMDA 2C isoform X1 [K05211]
  GRIN2D (119045219): glutamate receptor ionotropic, NMDA 2D [K05212]
  GRIN3A (119044846): glutamate receptor ionotropic, NMDA 3A [K05213]
  GRIN3B (119044589): glutamate receptor ionotropic, NMDA 3B [K05214]
  SLC1A1 (119046173): excitatory amino acid transporter 3 [K05612]
  SLC1A2 (119036459): excitatory amino acid transporter 2 isoform X1 [K05613]
  SLC1A3 (119037017): excitatory amino acid transporter 1 [K05614]
  SLC1A6 (119061886): excitatory amino acid transporter 4 [K05617]
  SLC1A7 (119061397): excitatory amino acid transporter 5 isoform X1 [K05618]
  PLCB3 (119045446): 1-phosphatidylinositol 4,5-bisphosphate phosphodiesterase beta-3 isoform X1 [K05858; EC 3.1.4.11]
  PLCB4 (119057279): 1-phosphatidylinositol 4,5-bisphosphate phosphodiesterase beta-4 isoform X1 [K05858; EC 3.1.4.11]
  PLCB1 (119057282): 1-phosphatidylinositol 4,5-bisphosphate phosphodiesterase beta-1 isoform X1 [K05858; EC 3.1.4.11]
  PLCB2 (119061296): 1-phosphatidylinositol 4,5-bisphosphate phosphodiesterase beta-2 [K05858; EC 3.1.4.11]
  PPP3R1 (119035024): calcineurin subunit B type 1 isoform X1 [K06268]
  PPP3R2 (119044841): calcineurin subunit B type 2 [K06268]
  119054181: calcineurin B-like protein 2 [K06268]
  119063034: calcineurin B-like protein 6 [K06268]
  GNB3 (119060292): guanine nucleotide-binding protein G(I)/G(S)/G(T) subunit beta-3 [K07825]
  GNG2 (119056979): guanine nucleotide-binding protein G(I)/G(S)/G(O) subunit gamma-2 [K07826]
  ADCY1 (119057313): adenylate cyclase type 1 isoform X2 [K08041; EC 4.6.1.1]
  ADCY2 (119049317): adenylate cyclase type 2 isoform X1 [K08042; EC 4.6.1.1]
  ADCY3 (119050413): adenylate cyclase type 3 isoform X1 [K08043; EC 4.6.1.1]
  ADCY4 (119037286): adenylate cyclase type 4 [K08044; EC 4.6.1.1]
  ADCY5 (119039523): adenylate cyclase type 5 isoform X1 [K08045; EC 4.6.1.1]
  ADCY6 (119042160): adenylate cyclase type 6 [K08046; EC 4.6.1.1]
  ADCY7 (119046468): adenylate cyclase type 7 isoform X2 [K08047; EC 4.6.1.1]
  ADCY8 (119064806): adenylate cyclase type 8 isoform X3 [K08048; EC 4.6.1.1]
  ADCY9 (119056281): adenylate cyclase type 9 [K08049; EC 4.6.1.1]
  DLG4 (119037134): disks large homolog 4 isoform X1 [K11828]
  SLC17A7 (119046012): vesicular glutamate transporter 1 [K12302]
  SLC17A8 (119060577): vesicular glutamate transporter 3 [K12302]
  SLC17A6 (119061567): vesicular glutamate transporter 2 isoform X1 [K12302]
  SLC38A3 (119036584): sodium-coupled neutral amino acid transporter 3 [K13576]
  SLC38A2 (119049877): sodium-coupled neutral amino acid transporter 2 [K14207]
  SLC38A1 (119061700): sodium-coupled neutral amino acid transporter 1 [K14990]
  DLGAP1 (119053258): disks large-associated protein 1 isoform X1 [K15008]
  SHANK2 (119041873): SH3 and multiple ankyrin repeat domains protein [K15009]
  SHANK1 (119052004): SH3 and multiple ankyrin repeat domains protein [K15009]
  SHANK3 (119060222): SH3 and multiple ankyrin repeat domains protein [K15009]
  HOMER1 (119038316): homer protein homolog 1 isoform X1 [K15010]
  HOMER3 (119046859): homer protein homolog 3 [K15010]
  HOMER2 (119055389): LOW QUALITY PROTEIN: homer protein homolog 2 [K15010]
  PLA2G4A (119059728): cytosolic phospholipase A2 [K16342; EC 3.1.1.4]
  PLA2G4B (119061268): cytosolic phospholipase A2 beta isoform X2 [K16342; EC 3.1.1.4]
  PLA2G4E (119061284): cytosolic phospholipase A2 epsilon [K16342; EC 3.1.1.4]
  PLA2G4F (119061309): cytosolic phospholipase A2 zeta [K16342; EC 3.1.1.4]
  PLA2G4D (119061310): cytosolic phospholipase A2 delta isoform X1 [K16342; EC 3.1.1.4]
  PRKCB (119043241): protein kinase C beta type isoform X1 [K19662; EC 2.7.11.13]
  PRKCG (119036009): protein kinase C gamma type [K19663; EC 2.7.11.13]
  LZTS3 (119051179): leucine zipper putative tumor suppressor 3 [K26472]
  NCDN (119052422): neurochondrin [K27819]

The pathway described above: Glutamatergic synapse - Artibeus jamaicensis (Jamaican fruit-eating bat)
KEGG pathway ajm04724
Class: Organismal Systems > Nervous system
